AGORA2 Alloscardovia omnicolens F0580: CoA synthesis
Organism: Alloscardovia omnicolens F0580
7 reactions and 6 genes.

- apoprotein + CoA → acyl carrier protein + H+ + adenosine 3,5-bismonophosphate(4-) in the cytosol. acyl-carrier protein synthase (EC 2.7.8.7), encoded by HMPREF9244_RS06510. MetaNetX MNXR81542.
- 2-Dehydropantoate + H+ + NADPH ⇌ NADP+ + (R)-Pantoate in the cytosol. 2 dehydropantoate 2 reductase (EC 1.1.1.169), encoded by HMPREF9244_RS01420 or HMPREF9244_RS06375. MetaNetX MNXR1788.
- ATP + (R)-Pantothenate → D-4-Phosphopantothenate + ADP + H+ in the cytosol. Pantothenate Kinase (EC 2.7.1.33), encoded by HMPREF9244_RS03270. Rhea 16376; KEGG R03018; MetaNetX MNXR103050.
- D-4-Phosphopantothenate + ATP + L-cysteine → N-((R)-4-Phosphopantothenoyl)-L-cysteine + AMP + H+ + Diphosphate in the cytosol. Phosphopantothenate-Cysteine Ligase (EC 6.3.2.-, 6.3.2.5), no gene assigned. Rhea 25159; KEGG R04230; MetaNetX MNXR103120.
- N-((R)-4-Phosphopantothenoyl)-L-cysteine + H+ → CO2 + Pantetheine 4-phosphate in the cytosol. Phosphopantothenoylcysteine Decarboxylase (EC 4.1.1.36), no gene assigned. Rhea 16796; KEGG R03269; MetaNetX MNXR103098.
- ATP + H+ + Pantetheine 4-phosphate → Dephospho-CoA + Diphosphate in the cytosol. Phosphopantetheine Adenylyltransferase (Ec 2.7.7.3), encoded by HMPREF9244_RS01980. MetaNetX MNXR4514.
- ATP + Dephospho-CoA → ADP + CoA + H+ in the cytosol. Dephospho Coenzyme A Kinase (EC 2.7.1.24), encoded by HMPREF9244_RS00270. Rhea 18248; KEGG R00130; MetaNetX MNXR97762.